Pathway: Mannose type O-glycan biosynthesis - Pseudactinotalea sp. HY158
KEGG pathway psei00515
Organism: Pseudactinotalea sp. HY158 (Prokaryotes > Bacteria > Actinomycetota > Pseudactinotalea)
Genes are placed on KEGG's reference pathway by orthology. The organism may not use every step.
Class: Metabolism > Glycan biosynthesis and metabolism

[Reactions]
* Dolichyl phosphate D-mannose + [Protein]-L-serine => (Man)1 (Ser/Thr)1. Dolichyl phosphate D-mannose + [Protein]-L-serine <=> Dolichyl phosphate + G13027 (R07620, EC 2.4.1.109). Catalysed by dolichyl-phosphate-mannose-protein mannosyltransferase: GCE65_03300.
